Propanoate degradation in Duganella radicis

Class: Organic acid metabolism. Proteins placed by automatic annotation (unreviewed entries).

Member: aconitate hydratase (EC 4.2.1.3); 2-methylisocitrate dehydratase (EC 4.2.1.99). Genes: GM676_29895 (A0A6L6PSD9)
  citrate = D-threo-isocitrate [RHEA:10336]
  (2S,3R)-3-hydroxybutane-1,2,3-tricarboxylate = 2-methyl-cis-aconitate + H2O [RHEA:17941]
Member: methylisocitrate lyase (EC 4.1.3.30). Genes: prpB (GM676_24340, A0A6L6PNI7)
  (2S,3R)-3-hydroxybutane-1,2,3-tricarboxylate = pyruvate + succinate [RHEA:16809]
